1-deoxy-D-xylulose 5-phosphate biosynthesis in Niabella soli DSM 19437

Class: Metabolic intermediate biosynthesis. Proteins placed by automatic annotation (unreviewed entries).

Sub-pathway: 1-deoxy-D-xylulose 5-phosphate from D-glyceraldehyde 3-phosphate and pyruvate
Step 1 of 1: 1-deoxy-D-xylulose-5-phosphate synthase (EC 2.2.1.7). Genes: dxs (NIASO_09780, W0EX59)
  D-glyceraldehyde 3-phosphate + pyruvate + H(+) = 1-deoxy-D-xylulose 5-phosphate + CO2 [RHEA:12605]
